A KEGG organism pathway
Organism: Achromobacter sp. B7 (Prokaryotes > Bacteria > Betaproteobacteria > Achromobacter)
Derived from the reference map by orthology, which does not show that the pathway is active here.

[Reactions]
L-Tyrosine => L-Tyrosyl-tRNA(Tyr). ATP + L-Tyrosine + tRNA(Tyr) <=> AMP + Diphosphate + L-Tyrosyl-tRNA(Tyr) (R02918, EC 6.1.1.1). Catalysed by tyrosyl-tRNA synthetase: DVB37_02830.
L-Alanine => L-Alanyl-tRNA. ATP + L-Alanine + tRNA(Ala) <=> AMP + Diphosphate + L-Alanyl-tRNA (R03038, EC 6.1.1.7). Catalysed by alanyl-tRNA synthetase: DVB37_08530.
L-Arginine => L-Arginyl-tRNA(Arg). ATP + L-Arginine + tRNA(Arg) <=> AMP + Diphosphate + L-Arginyl-tRNA(Arg) (R03646, EC 6.1.1.19). Catalysed by arginyl-tRNA synthetase: DVB37_00595.
L-Asparaginyl-tRNA(Asn) => L-Aspartyl-tRNA(Asn). L-Asparaginyl-tRNA(Asn) + L-Glutamate + Orthophosphate + ADP <=> L-Aspartyl-tRNA(Asn) + L-Glutamine + ATP + H2O (R04212, EC 6.3.5.6). Catalysed by aspartyl-tRNA(Asn)/glutamyl-tRNA(Gln) amidotransferase subunit A: DVB37_12685, DVB37_24195, gatA (DVB37_26630), DVB37_27005; aspartyl-tRNA(Asn)/glutamyl-tRNA(Gln) amidotransferase subunit B: gatB (DVB37_26635); aspartyl-tRNA(Asn)/glutamyl-tRNA(Gln) amidotransferase subunit C: gatC (DVB37_26625).
L-Cysteine => L-Cysteinyl-tRNA(Cys). ATP + L-Cysteine + tRNA(Cys) <=> AMP + Diphosphate + L-Cysteinyl-tRNA(Cys) (R03650, EC 6.1.1.16). Catalysed by cysteinyl-tRNA synthetase: DVB37_18460.
L-Glutamine => Glutaminyl-tRNA. ATP + L-Glutamine + tRNA(Gln) <=> AMP + Diphosphate + Glutaminyl-tRNA (R03652, EC 6.1.1.18). Catalysed by glutaminyl-tRNA synthetase: DVB37_04375.
Glutaminyl-tRNA => L-Glutamyl-tRNA(Gln). Glutaminyl-tRNA + L-Glutamate + Orthophosphate + ADP <=> L-Glutamyl-tRNA(Gln) + L-Glutamine + ATP + H2O (R03905, EC 6.3.5.7). Catalysed by aspartyl-tRNA(Asn)/glutamyl-tRNA(Gln) amidotransferase subunit A: DVB37_12685, DVB37_24195, gatA, DVB37_27005; aspartyl-tRNA(Asn)/glutamyl-tRNA(Gln) amidotransferase subunit B: gatB; aspartyl-tRNA(Asn)/glutamyl-tRNA(Gln) amidotransferase subunit C: gatC.
Glycine => Glycyl-tRNA(Gly). ATP + Glycine + tRNA(Gly) <=> AMP + Diphosphate + Glycyl-tRNA(Gly) (R03654, EC 6.1.1.14). Catalysed by glycyl-tRNA synthetase alpha chain: glyQ (DVB37_03895); glycyl-tRNA synthetase beta chain: DVB37_03890.
L-Histidine => L-Histidyl-tRNA(His). ATP + L-Histidine + tRNA(His) <=> AMP + Diphosphate + L-Histidyl-tRNA(His) (R03655, EC 6.1.1.21). Catalysed by histidyl-tRNA synthetase: DVB37_08610.
L-Isoleucine => L-Isoleucyl-tRNA(Ile). ATP + L-Isoleucine + tRNA(Ile) <=> AMP + Diphosphate + L-Isoleucyl-tRNA(Ile) (R03656, EC 6.1.1.5). Catalysed by isoleucyl-tRNA synthetase: DVB37_16520.
L-Leucine => L-Leucyl-tRNA. ATP + L-Leucine + tRNA(Leu) <=> AMP + Diphosphate + L-Leucyl-tRNA (R03657, EC 6.1.1.4). Catalysed by leucyl-tRNA synthetase: DVB37_20110.
L-Lysine => L-Lysyl-tRNA. ATP + L-Lysine + tRNA(Lys) <=> AMP + Diphosphate + L-Lysyl-tRNA (R03658, EC 6.1.1.6). Catalysed by lysyl-tRNA synthetase, class II: lysS (DVB37_15880).
L-Methionine => L-Methionyl-tRNA. ATP + L-Methionine + tRNA(Met) <=> AMP + Diphosphate + L-Methionyl-tRNA (R03659, EC 6.1.1.10). Catalysed by methionyl-tRNA synthetase: DVB37_24290.
L-Methionyl-tRNA + 10-Formyltetrahydrofolate <=> Tetrahydrofolate + N-Formylmethionyl-tRNA (R03940, EC 2.1.2.9). Catalysed by methionyl-tRNA formyltransferase: DVB37_26360, DVB37_27190.
L-Phenylalanine => L-Phenylalanyl-tRNA(Phe). ATP + L-Phenylalanine + tRNA(Phe) <=> AMP + Diphosphate + L-Phenylalanyl-tRNA(Phe) (R03660, EC 6.1.1.20). Catalysed by phenylalanyl-tRNA synthetase alpha chain: DVB37_09080; phenylalanyl-tRNA synthetase beta chain: DVB37_09085.
L-Proline => L-Prolyl-tRNA(Pro). ATP + L-Proline + tRNA(Pro) <=> AMP + Diphosphate + L-Prolyl-tRNA(Pro) (R03661, EC 6.1.1.15). Catalysed by prolyl-tRNA synthetase: DVB37_03170.
L-Serine => L-Seryl-tRNA(Ser). ATP + L-Serine + tRNA(Ser) <=> AMP + Diphosphate + L-Seryl-tRNA(Ser) (R03662, EC 6.1.1.11). Catalysed by seryl-tRNA synthetase: DVB37_05075.
L-Threonine => L-Threonyl-tRNA(Thr). ATP + L-Threonine + tRNA(Thr) <=> AMP + Diphosphate + L-Threonyl-tRNA(Thr) (R03663, EC 6.1.1.3). Catalysed by threonyl-tRNA synthetase: DVB37_09015.
L-Tryptophan => L-Tryptophanyl-tRNA(Trp). ATP + L-Tryptophan + tRNA(Trp) <=> AMP + Diphosphate + L-Tryptophanyl-tRNA(Trp) (R03664, EC 6.1.1.2). Catalysed by tryptophanyl-tRNA synthetase: DVB37_06575.
L-Valine => L-Valyl-tRNA(Val). ATP + L-Valine + tRNA(Val) <=> AMP + Diphosphate + L-Valyl-tRNA(Val) (R03665, EC 6.1.1.9). Catalysed by valyl-tRNA synthetase: DVB37_08585.
L-Aspartate => L-Aspartyl-tRNA(Asp). tRNA(Asp) + L-Aspartate + ATP <=> L-Aspartyl-tRNA(Asp) + Diphosphate + AMP (R05577, EC 6.1.1.12). Catalysed by aspartyl-tRNA synthetase: DVB37_27355.
L-Glutamate => L-Glutamyl-tRNA(Glu). tRNA(Glu) + L-Glutamate + ATP <=> L-Glutamyl-tRNA(Glu) + Diphosphate + AMP (R05578, EC 6.1.1.17). Catalysed by glutamyl-tRNA synthetase: DVB37_02720.
L-Serine => L-Seryl-tRNA(Sec). ATP + L-Serine + tRNA(Sec) <=> AMP + Diphosphate + L-Seryl-tRNA(Sec) (R08218, EC 6.1.1.11). Catalysed by seryl-tRNA synthetase: DVB37_05075.
L-Seryl-tRNA(Sec) => L-Selenocysteinyl-tRNA(Sec). L-Seryl-tRNA(Sec) + Selenophosphoric acid <=> L-Selenocysteinyl-tRNA(Sec) + Orthophosphate (R08219, EC 2.9.1.1). Catalysed by L-seryl-tRNA(Ser) seleniumtransferase: DVB37_01565.

[Other genes on the map]
DVB37_03310: tRNA-Ala [K14218]
DVB37_08225: tRNA-Ala [K14218]
DVB37_09880: tRNA-Ala [K14218]
DVB37_21790: tRNA-Ala [K14218]
DVB37_21805: tRNA-Ala [K14218]
DVB37_01930: tRNA-Arg [K14219]
DVB37_18410: tRNA-Arg [K14219]
DVB37_18420: tRNA-Arg [K14219]
DVB37_18425: tRNA-Arg [K14219]
DVB37_19195: tRNA-Arg [K14219]
DVB37_21190: tRNA-Arg [K14219]
DVB37_00765: tRNA-Asn [K14220]
DVB37_07095: tRNA-Asn [K14220]
DVB37_21800: tRNA-Asp [K14221]
DVB37_21815: tRNA-Asp [K14221]
DVB37_04600: tRNA-Cys [K14222]
DVB37_23940: tRNA-Gln [K14223]
DVB37_21795: tRNA-Glu [K14224]
DVB37_21810: tRNA-Glu [K14224]
DVB37_04605: tRNA-Gly [K14225]
DVB37_04695: tRNA-Gly [K14225]
DVB37_04795: tRNA-Gly [K14225]
DVB37_24830: tRNA-Gly [K14225]
DVB37_28055: tRNA-Gly [K14225]
DVB37_18950: tRNA-His [K14226]
DVB37_03305: tRNA-Ile [K14227]
DVB37_08220: tRNA-Ile [K14227]
DVB37_05275: tRNA-Leu [K14228]
DVB37_07845: tRNA-Leu [K14228]
DVB37_07855: tRNA-Leu [K14228]
DVB37_07860: tRNA-Leu [K14228]
DVB37_16450: tRNA-Leu [K14228]
DVB37_24960: tRNA-Leu [K14228]
DVB37_03550: tRNA-Lys [K14229]
DVB37_03630: tRNA-Lys [K14229]
DVB37_07110: tRNA-Met [K14230]
DVB37_07375: tRNA-Met [K14230]
DVB37_07790: tRNA-Met [K14230]
DVB37_08685: tRNA-Met [K14230]
DVB37_25745: tRNA-Phe [K14231]
DVB37_25750: tRNA-Phe [K14231]
DVB37_09100: tRNA-Pro [K14232]
DVB37_20950: tRNA-Pro [K14232]
DVB37_26080: tRNA-Pro [K14232]
DVB37_02880: tRNA-Ser [K14233]
DVB37_05145: tRNA-Ser [K14233]
DVB37_05255: tRNA-Ser [K14233]
DVB37_18435: tRNA-Ser [K14233]
DVB37_00790: tRNA-Thr [K14234]
DVB37_07090: tRNA-Thr [K14234]
DVB37_28050: tRNA-Thr [K14234]
DVB37_28040: tRNA-Trp [K14235]
DVB37_28060: tRNA-Tyr [K14236]
DVB37_02990: tRNA-Val [K14237]
DVB37_07890: tRNA-Val [K14237]
DVB37_08900: tRNA-Val [K14237]
DVB37_01575: tRNA-Sec [K14238]

The pathway described above: Aminoacyl-tRNA biosynthesis - Achromobacter sp. B7
KEGG pathway achb00970
Class: Genetic Information Processing > Translation
